Biosynthesis of secondary metabolites in Lachancea fermentati (part 5 of 5)
Subsystem of ecModel (Yeast-Species-GEMs, ec_Lachancea_fermentati_GEM), a genome-scale metabolic model of Lachancea fermentati. It holds 769 reactions and 264 genes.

- H+ [mitochondrial membrane] + phosphatidyl-L-serine (1-16:1, 2-18:1) [mitochondrial membrane] + 0.0052083 prot_A0A1G4MJE7 [cytoplasm] → CO2 [mitochondrial membrane] + phosphatidylethanolamine (1-16:1, 2-18:1) [mitochondrial membrane]. PS decarboxylase (1-16:1, 2-18:1), mitochondrial membrane (No1), encoded by PSD1 [A0A1G4MJE7_LACFM].
- H+ [mitochondrial membrane] + phosphatidyl-L-serine (1-18:0, 2-18:1) [mitochondrial membrane] + 0.0052083 prot_A0A1G4MJE7 [cytoplasm] → CO2 [mitochondrial membrane] + phosphatidylethanolamine (1-18:0, 2-18:1) [mitochondrial membrane]. PS decarboxylase (1-18:0, 2-18:1), mitochondrial membrane (No1), encoded by PSD1 [A0A1G4MJE7_LACFM].
- H+ [mitochondrial membrane] + phosphatidyl-L-serine (1-18:1, 2-18:1) [mitochondrial membrane] + 0.0052083 prot_A0A1G4MJE7 [cytoplasm] → CO2 [mitochondrial membrane] + phosphatidylethanolamine (1-18:1, 2-18:1) [mitochondrial membrane]. PS decarboxylase (1-18:1, 2-18:1), mitochondrial membrane (No1), encoded by PSD1 [A0A1G4MJE7_LACFM].
- phosphatidylcholine (1-16:0, 2-16:1) [cell envelope] + H2O [cell envelope] + 0.00029869 prot_A0A1G4M8R1 [cytoplasm] → choline [cell envelope] + H+ [cell envelope] + phosphatidate (1-16:0, 2-16:1) [cell envelope]. PC phospholipase D (1-16:0, 2-16:1), cell envelope (No1), encoded by SPO14 [A0A1G4M8R1_LACFM].
- H2O [cell envelope] + phosphatidylcholine (1-16:1, 2-16:1) [cell envelope] + 0.00029869 prot_A0A1G4M8R1 [cytoplasm] → choline [cell envelope] + H+ [cell envelope] + phosphatidate (1-16:1, 2-16:1) [cell envelope]. PC phospholipase D (1-16:1, 2-16:1), cell envelope (No1), encoded by SPO14 [A0A1G4M8R1_LACFM].
- H2O [cell envelope] + phosphatidylcholine (1-18:0, 2-16:1) [cell envelope] + 0.00029869 prot_A0A1G4M8R1 [cytoplasm] → choline [cell envelope] + H+ [cell envelope] + phosphatidate (1-18:0, 2-16:1) [cell envelope]. PC phospholipase D (1-18:0, 2-16:1), cell envelope (No1), encoded by SPO14 [A0A1G4M8R1_LACFM].
- H2O [cell envelope] + phosphatidylcholine (1-18:1, 2-16:1) [cell envelope] + 0.00029869 prot_A0A1G4M8R1 [cytoplasm] → choline [cell envelope] + H+ [cell envelope] + phosphatidate (1-18:1, 2-16:1) [cell envelope]. PC phospholipase D (1-18:1, 2-16:1), cell envelope (No1), encoded by SPO14 [A0A1G4M8R1_LACFM].
- H2O [cell envelope] + phosphatidylcholine (1-16:0, 2-18:1) [cell envelope] + 0.00029869 prot_A0A1G4M8R1 [cytoplasm] → choline [cell envelope] + H+ [cell envelope] + phosphatidate (1-16:0, 2-18:1) [cell envelope]. PC phospholipase D (1-16:0, 2-18:1), cell envelope (No1), encoded by SPO14 [A0A1G4M8R1_LACFM].
- H2O [cell envelope] + phosphatidylcholine (1-16:1, 2-18:1) [cell envelope] + 0.00029869 prot_A0A1G4M8R1 [cytoplasm] → choline [cell envelope] + H+ [cell envelope] + phosphatidate (1-16:1, 2-18:1) [cell envelope]. PC phospholipase D (1-16:1, 2-18:1), cell envelope (No1), encoded by SPO14 [A0A1G4M8R1_LACFM].
- H2O [cell envelope] + phosphatidylcholine (1-18:0, 2-18:1) [cell envelope] + 0.00029869 prot_A0A1G4M8R1 [cytoplasm] → choline [cell envelope] + H+ [cell envelope] + phosphatidate (1-18:0, 2-18:1) [cell envelope]. PC phospholipase D (1-18:0, 2-18:1), cell envelope (No1), encoded by SPO14 [A0A1G4M8R1_LACFM].
- H2O [cell envelope] + phosphatidylcholine (1-18:1, 2-18:1) [cell envelope] + 0.00029869 prot_A0A1G4M8R1 [cytoplasm] → choline [cell envelope] + H+ [cell envelope] + phosphatidate (1-18:1, 2-18:1) [cell envelope]. PC phospholipase D (1-18:1, 2-18:1), cell envelope (No1), encoded by SPO14 [A0A1G4M8R1_LACFM].
- raffinose [extracellular] + 8.6806e-06 prot_A0A1G4MBH4 [cytoplasm] → D-fructose [extracellular] + melibiose [extracellular]. raffinose invertase (No1), encoded by HIS6 [A0A1G4MBH4_LACFM].
- UDP-D-glucose → UDP-D-galactose in the cytoplasm. UDPglucose 4-epimerase (EC 5.1.3.2, 5.1.3.3), encoded by GAL10 [A0A1G4ML49_LACFM].
- UDP-D-galactose → UDP-D-glucose in the cytoplasm. UDPglucose 4-epimerase (reversible) (EC 5.1.3.2, 5.1.3.3), encoded by GAL10 [A0A1G4ML49_LACFM].
- H+ + NADPH + trans-tetradec-2-enoyl-CoA → myristoyl-CoA + NADP(+) in the endoplasmic reticulum membrane. trans-2-enoyl-CoA reductase (n-C14:0CoA) (EC 1.3.1.93), encoded by TSC13 [A0A1G4MFP8_LACFM].
- H+ + NADPH + trans-hexadec-2-enoyl-CoA → palmitoyl-CoA + NADP(+) in the endoplasmic reticulum membrane. trans-2-enoyl-CoA reductase (n-C16:0CoA) (EC 1.3.1.93), encoded by TSC13 [A0A1G4MFP8_LACFM].
- palmitoyl-CoA + glycerol 3-phosphate → CoA + 1-acyl-sn-glycerol 3-phosphate (16:0) in the endoplasmic reticulum membrane. glycerol-3-phosphate acyltransferase (16:0), ER membrane (EC 2.3.1.15, 2.3.1.42), encoded by SCT1 [A0A1G4MAX2_LACFM] or GPT2 [YKR067W].
- palmitoleoyl-CoA(4-) + 1-acyl-sn-glycerol 3-phosphate (16:0) → CoA + phosphatidate (1-16:0, 2-16:1) in the endoplasmic reticulum membrane. 1-acyl-sn-glycerol-3-phosphate acyltransferase (1-16:0, 2-16:1), ER membrane (EC 2.3.1.23, 2.3.1.51), encoded by ALE1 [A0A1G4MA38_LACFM].
- oleoyl-CoA + 1-acyl-sn-glycerol 3-phosphate (16:0) → pmet_r_2333 in the endoplasmic reticulum membrane. 1-acyl-sn-glycerol-3-phosphate acyltransferase (1-16:0, 2-18:1), ER membrane (arm), encoded by SLC1 [A0A1G4MD39_LACFM] or ALE1 [A0A1G4MA38_LACFM].
- pmet_r_2333 [endoplasmic reticulum membrane] + 0.0037037 prot_A0A1G4MD39 [cytoplasm] → CoA [endoplasmic reticulum membrane] + phosphatidate (1-16:0, 2-18:1) [endoplasmic reticulum membrane]. 1-acyl-sn-glycerol-3-phosphate acyltransferase (1-16:0, 2-18:1), ER membrane (No1), encoded by SLC1 [A0A1G4MD39_LACFM].
- pmet_r_2333 [endoplasmic reticulum membrane] + 0.0037037 prot_A0A1G4MA38 [cytoplasm] → CoA [endoplasmic reticulum membrane] + phosphatidate (1-16:0, 2-18:1) [endoplasmic reticulum membrane]. 1-acyl-sn-glycerol-3-phosphate acyltransferase (1-16:0, 2-18:1), ER membrane (No2), encoded by ALE1 [A0A1G4MA38_LACFM].
- palmitoyl-CoA + dihydroxyacetone phosphate → CoA + acylglycerone phosphate (16:0) in the endoplasmic reticulum membrane. dihydroxyacetone phosphate acyltransferase (16:0), ER membrane (EC 2.3.1.15, 2.3.1.42), encoded by SCT1 [A0A1G4MAX2_LACFM] or GPT2 [YKR067W].
- malonyl-CoA [endoplasmic reticulum membrane] + H+ [endoplasmic reticulum membrane] + palmitoyl-CoA [endoplasmic reticulum membrane] + 0.00010288 prot_A0A1G4MHC4 [cytoplasm] → CO2 [endoplasmic reticulum membrane] + CoA [endoplasmic reticulum membrane] + 3-oxooctadecanoyl-CoA [endoplasmic reticulum membrane]. elongase II (3-oxooctadecanoyl-CoA) (No1), encoded by ELO2 [A0A1G4MHC4_LACFM].
- H+ + NADPH + trans-octadec-2-enoyl-CoA → stearoyl-CoA + NADP(+) in the endoplasmic reticulum membrane. trans-2-enoyl-CoA reductase (n-C18:0CoA) (EC 1.3.1.93), encoded by TSC13 [A0A1G4MFP8_LACFM].
- stearoyl-CoA + glycerol 3-phosphate → CoA + 1-acyl-sn-glycerol 3-phosphate (18:0) in the endoplasmic reticulum membrane. glycerol-3-phosphate acyltransferase (18:0), ER membrane (EC 2.3.1.15, 2.3.1.42), encoded by GPT2 [YKR067W].
- palmitoleoyl-CoA(4-) + 1-acyl-sn-glycerol 3-phosphate (18:0) → CoA + phosphatidate (1-18:0, 2-16:1) in the endoplasmic reticulum membrane. 1-acyl-sn-glycerol-3-phosphate acyltransferase (1-18:0, 2-16:1), ER membrane (EC 2.3.1.23, 2.3.1.51), encoded by ALE1 [A0A1G4MA38_LACFM].
- oleoyl-CoA + 1-acyl-sn-glycerol 3-phosphate (18:0) → pmet_r_2337 in the endoplasmic reticulum membrane. 1-acyl-sn-glycerol-3-phosphate acyltransferase (1-18:0, 2-18:1), ER membrane (arm), encoded by SLC1 [A0A1G4MD39_LACFM] or ALE1 [A0A1G4MA38_LACFM].
- 0.0037037 prot_A0A1G4MD39 [cytoplasm] + pmet_r_2337 [endoplasmic reticulum membrane] → CoA [endoplasmic reticulum membrane] + phosphatidate (1-18:0, 2-18:1) [endoplasmic reticulum membrane]. 1-acyl-sn-glycerol-3-phosphate acyltransferase (1-18:0, 2-18:1), ER membrane (No1), encoded by SLC1 [A0A1G4MD39_LACFM].
- 0.0037037 prot_A0A1G4MA38 [cytoplasm] + pmet_r_2337 [endoplasmic reticulum membrane] → CoA [endoplasmic reticulum membrane] + phosphatidate (1-18:0, 2-18:1) [endoplasmic reticulum membrane]. 1-acyl-sn-glycerol-3-phosphate acyltransferase (1-18:0, 2-18:1), ER membrane (No2), encoded by ALE1 [A0A1G4MA38_LACFM].
- stearoyl-CoA + dihydroxyacetone phosphate → CoA + acylglycerone phosphate (18:0) in the endoplasmic reticulum membrane. dihydroxyacetone phosphate acyltransferase (18:0), ER membrane (EC 2.3.1.15, 2.3.1.42), encoded by GPT2 [YKR067W].
- malonyl-CoA + H+ + stearoyl-CoA → pmet_r_2157 in the endoplasmic reticulum membrane. elongase II or III (3-oxoicosanoyl-CoA) (arm), encoded by ELO2 [A0A1G4MHC4_LACFM] or ELO3 [A0A1G4MDB4_LACFM].
- 0.00010288 prot_A0A1G4MHC4 [cytoplasm] + pmet_r_2157 [endoplasmic reticulum membrane] → CO2 [endoplasmic reticulum membrane] + CoA [endoplasmic reticulum membrane] + 3-oxoicosanoyl-CoA [endoplasmic reticulum membrane]. elongase II or III (3-oxoicosanoyl-CoA) (No1), encoded by ELO2 [A0A1G4MHC4_LACFM].
- pmet_r_2157 [endoplasmic reticulum membrane] + 0.00010288 prot_A0A1G4MDB4 [cytoplasm] → CO2 [endoplasmic reticulum membrane] + CoA [endoplasmic reticulum membrane] + 3-oxoicosanoyl-CoA [endoplasmic reticulum membrane]. elongase II or III (3-oxoicosanoyl-CoA) (No2), encoded by ELO3 [A0A1G4MDB4_LACFM].
- H+ + NADPH + trans-icos-2-enoyl-CoA → icosanoyl-CoA + NADP(+) in the endoplasmic reticulum membrane. trans-2-enoyl-CoA reductase (n-C20:0CoA) (EC 1.3.1.93), encoded by TSC13 [A0A1G4MFP8_LACFM].
- malonyl-CoA + H+ + icosanoyl-CoA → pmet_r_2158 in the endoplasmic reticulum membrane. elongase II or III (3-oxodocosanoyl-CoA) (arm), encoded by ELO2 [A0A1G4MHC4_LACFM] or ELO3 [A0A1G4MDB4_LACFM].
- 0.00010288 prot_A0A1G4MHC4 [cytoplasm] + pmet_r_2158 [endoplasmic reticulum membrane] → CO2 [endoplasmic reticulum membrane] + CoA [endoplasmic reticulum membrane] + 3-oxodocosanoyl-CoA [endoplasmic reticulum membrane]. elongase II or III (3-oxodocosanoyl-CoA) (No1), encoded by ELO2 [A0A1G4MHC4_LACFM].
- 0.00010288 prot_A0A1G4MDB4 [cytoplasm] + pmet_r_2158 [endoplasmic reticulum membrane] → CO2 [endoplasmic reticulum membrane] + CoA [endoplasmic reticulum membrane] + 3-oxodocosanoyl-CoA [endoplasmic reticulum membrane]. elongase II or III (3-oxodocosanoyl-CoA) (No2), encoded by ELO3 [A0A1G4MDB4_LACFM].
- H+ + NADPH + trans-docos-2-enoyl-CoA → docosanoyl-CoA + NADP(+) in the endoplasmic reticulum membrane. trans-2-enoyl-CoA reductase (n-C22:0CoA) (EC 1.3.1.93), encoded by TSC13 [A0A1G4MFP8_LACFM].
- malonyl-CoA + H+ + docosanoyl-CoA → pmet_r_2159 in the endoplasmic reticulum membrane. elongase II or III (3-oxotetracosanoyl-CoA) (arm), encoded by ELO2 [A0A1G4MHC4_LACFM] or ELO3 [A0A1G4MDB4_LACFM].
- 0.00010288 prot_A0A1G4MHC4 [cytoplasm] + pmet_r_2159 [endoplasmic reticulum membrane] → CO2 [endoplasmic reticulum membrane] + CoA [endoplasmic reticulum membrane] + 3-oxotetracosanoyl-CoA [endoplasmic reticulum membrane]. elongase II or III (3-oxotetracosanoyl-CoA) (No1), encoded by ELO2 [A0A1G4MHC4_LACFM].
- 0.00010288 prot_A0A1G4MDB4 [cytoplasm] + pmet_r_2159 [endoplasmic reticulum membrane] → CO2 [endoplasmic reticulum membrane] + CoA [endoplasmic reticulum membrane] + 3-oxotetracosanoyl-CoA [endoplasmic reticulum membrane]. elongase II or III (3-oxotetracosanoyl-CoA) (No2), encoded by ELO3 [A0A1G4MDB4_LACFM].
- H+ + NADPH + trans-tetracos-2-enoyl-CoA → tetracosanoyl-CoA + NADP(+) in the endoplasmic reticulum membrane. trans-2-enoyl-CoA reductase (n-C24:0CoA) (EC 1.3.1.93), encoded by TSC13 [A0A1G4MFP8_LACFM].
- malonyl-CoA [endoplasmic reticulum membrane] + H+ [endoplasmic reticulum membrane] + tetracosanoyl-CoA [endoplasmic reticulum membrane] + 0.00010288 prot_A0A1G4MDB4 [cytoplasm] → CO2 [endoplasmic reticulum membrane] + CoA [endoplasmic reticulum membrane] + 3-oxohexacosanoyl-CoA [endoplasmic reticulum membrane]. elongase III (3-oxohexacosanoyl-CoA) (No1), encoded by ELO3 [A0A1G4MDB4_LACFM].
- H+ + NADPH + trans-hexacos-2-enoyl-CoA → NADP(+) + hexacosanoyl-CoA in the endoplasmic reticulum membrane. trans-2-enoyl-CoA reductase (n-C26:0CoA) (EC 1.3.1.93), encoded by TSC13 [A0A1G4MFP8_LACFM].
- farnesyl diphosphate + isopentenyl diphosphate → pmet_r_0281 in the lipid particle. cis-prenyltransferase step 01 (arm), encoded by RER2 [A0A1G4MAD7_LACFM] or SRT1 [A0A1G4ML80_LACFM].
- pmet_r_0281 [lipid particle] + 8.4175e-05 prot_A0A1G4MAD7 [cytoplasm] → diphosphate [lipid particle] + geranylgeranyl diphosphate [lipid particle]. cis-prenyltransferase step 01 (No1), encoded by RER2 [A0A1G4MAD7_LACFM].
- geranylgeranyl diphosphate + isopentenyl diphosphate → pmet_r_0282 in the lipid particle. cis-prenyltransferase step 02 (arm), encoded by RER2 [A0A1G4MAD7_LACFM] or SRT1 [A0A1G4ML80_LACFM].
- 0.00081699 prot_A0A1G4MAD7 [cytoplasm] + pmet_r_0282 [lipid particle] → diphosphate [lipid particle] + pentaprenyl diphosphate [lipid particle]. cis-prenyltransferase step 02 (No1), encoded by RER2 [A0A1G4MAD7_LACFM].
- isopentenyl diphosphate + pentaprenyl diphosphate → pmet_r_0283 in the lipid particle. cis-prenyltransferase step 03 (arm), encoded by RER2 [A0A1G4MAD7_LACFM] or SRT1 [A0A1G4ML80_LACFM].
- 0.0075075 prot_A0A1G4MAD7 [cytoplasm] + pmet_r_0283 [lipid particle] → diphosphate [lipid particle] + hexaprenyl diphosphate [lipid particle]. cis-prenyltransferase step 03 (No1), encoded by RER2 [A0A1G4MAD7_LACFM].
- hexaprenyl diphosphate + isopentenyl diphosphate → pmet_r_0284 in the lipid particle. cis-prenyltransferase step 04 (arm), encoded by RER2 [A0A1G4MAD7_LACFM] or SRT1 [A0A1G4ML80_LACFM].
- 0.0075075 prot_A0A1G4MAD7 [cytoplasm] + pmet_r_0284 [lipid particle] → diphosphate [lipid particle] + heptaprenyl diphosphate [lipid particle]. cis-prenyltransferase step 04 (No1), encoded by RER2 [A0A1G4MAD7_LACFM].
- heptaprenyl diphosphate + isopentenyl diphosphate → pmet_r_0285 in the lipid particle. cis-prenyltransferase step 05 (arm), encoded by RER2 [A0A1G4MAD7_LACFM] or SRT1 [A0A1G4ML80_LACFM].
- 0.0075075 prot_A0A1G4MAD7 [cytoplasm] + pmet_r_0285 [lipid particle] → diphosphate [lipid particle] + octaprenyl diphosphate [lipid particle]. cis-prenyltransferase step 05 (No1), encoded by RER2 [A0A1G4MAD7_LACFM].
- isopentenyl diphosphate + octaprenyl diphosphate → pmet_r_0286 in the lipid particle. cis-prenyltransferase step 06 (arm), encoded by RER2 [A0A1G4MAD7_LACFM] or SRT1 [A0A1G4ML80_LACFM].
- 0.0075075 prot_A0A1G4MAD7 [cytoplasm] + pmet_r_0286 [lipid particle] → diphosphate [lipid particle] + nonaprenyl diphosphate [lipid particle]. cis-prenyltransferase step 06 (No1), encoded by RER2 [A0A1G4MAD7_LACFM].
- isopentenyl diphosphate + nonaprenyl diphosphate → pmet_r_0287 in the lipid particle. cis-prenyltransferase step 07 (arm), encoded by RER2 [A0A1G4MAD7_LACFM] or SRT1 [A0A1G4ML80_LACFM].
- 0.0075075 prot_A0A1G4MAD7 [cytoplasm] + pmet_r_0287 [lipid particle] → decaprenyl diphosphate [lipid particle] + diphosphate [lipid particle]. cis-prenyltransferase step 07 (No1), encoded by RER2 [A0A1G4MAD7_LACFM].
- decaprenyl diphosphate + isopentenyl diphosphate → pmet_r_0288 in the lipid particle. cis-prenyltransferase step 08 (arm), encoded by RER2 [A0A1G4MAD7_LACFM] or SRT1 [A0A1G4ML80_LACFM].
- 0.0075075 prot_A0A1G4MAD7 [cytoplasm] + pmet_r_0288 [lipid particle] → diphosphate [lipid particle] + undecaprenyl diphosphate [lipid particle]. cis-prenyltransferase step 08 (No1), encoded by RER2 [A0A1G4MAD7_LACFM].
- isopentenyl diphosphate + undecaprenyl diphosphate → pmet_r_0289 in the lipid particle. cis-prenyltransferase step 09 (arm), encoded by RER2 [A0A1G4MAD7_LACFM] or SRT1 [A0A1G4ML80_LACFM].
- 0.0075075 prot_A0A1G4MAD7 [cytoplasm] + pmet_r_0289 [lipid particle] → diphosphate [lipid particle] + dodecaprenyl diphosphate [lipid particle]. cis-prenyltransferase step 09 (No1), encoded by RER2 [A0A1G4MAD7_LACFM].
- dodecaprenyl diphosphate + isopentenyl diphosphate → pmet_r_0290 in the lipid particle. cis-prenyltransferase step 10 (arm), encoded by RER2 [A0A1G4MAD7_LACFM] or SRT1 [A0A1G4ML80_LACFM].
- 0.0075075 prot_A0A1G4MAD7 [cytoplasm] + pmet_r_0290 [lipid particle] → diphosphate [lipid particle] + tridecaprenyl diphosphate [lipid particle]. cis-prenyltransferase step 10 (No1), encoded by RER2 [A0A1G4MAD7_LACFM].
- isopentenyl diphosphate + tridecaprenyl diphosphate → pmet_r_0291 in the lipid particle. cis-prenyltransferase step 11 (arm), encoded by RER2 [A0A1G4MAD7_LACFM] or SRT1 [A0A1G4ML80_LACFM].
- 0.0075075 prot_A0A1G4MAD7 [cytoplasm] + pmet_r_0291 [lipid particle] → diphosphate [lipid particle] + tetradecaprenyl diphosphate [lipid particle]. cis-prenyltransferase step 11 (No1), encoded by RER2 [A0A1G4MAD7_LACFM].
- isopentenyl diphosphate + tetradecaprenyl diphosphate → pmet_r_0292 in the lipid particle. cis-prenyltransferase step 12 (arm), encoded by RER2 [A0A1G4MAD7_LACFM] or SRT1 [A0A1G4ML80_LACFM].
- 0.0075075 prot_A0A1G4MAD7 [cytoplasm] + pmet_r_0292 [lipid particle] → diphosphate [lipid particle] + pentadecaprenyl diphosphate [lipid particle]. cis-prenyltransferase step 12 (No1), encoded by RER2 [A0A1G4MAD7_LACFM].
- isopentenyl diphosphate + pentadecaprenyl diphosphate → pmet_r_0293 in the lipid particle. cis-prenyltransferase step 13 (arm), encoded by RER2 [A0A1G4MAD7_LACFM] or SRT1 [A0A1G4ML80_LACFM].
- 0.0075075 prot_A0A1G4MAD7 [cytoplasm] + pmet_r_0293 [lipid particle] → diphosphate [lipid particle] + hexadecaprenyl diphosphate [lipid particle]. cis-prenyltransferase step 13 (No1), encoded by RER2 [A0A1G4MAD7_LACFM].
- hexadecaprenyl diphosphate + isopentenyl diphosphate → pmet_r_0294 in the lipid particle. cis-prenyltransferase step 14 (arm), encoded by RER2 [A0A1G4MAD7_LACFM] or SRT1 [A0A1G4ML80_LACFM].
- 0.0075075 prot_A0A1G4MAD7 [cytoplasm] + pmet_r_0294 [lipid particle] → diphosphate [lipid particle] + heptadecaprenyl diphosphate [lipid particle]. cis-prenyltransferase step 14 (No1), encoded by RER2 [A0A1G4MAD7_LACFM].
- heptadecaprenyl diphosphate + isopentenyl diphosphate → pmet_r_0295 in the lipid particle. cis-prenyltransferase step 15 (arm), encoded by RER2 [A0A1G4MAD7_LACFM] or SRT1 [A0A1G4ML80_LACFM].
- 0.0075075 prot_A0A1G4MAD7 [cytoplasm] + pmet_r_0295 [lipid particle] → diphosphate [lipid particle] + octadecaprenyl diphosphate [lipid particle]. cis-prenyltransferase step 15 (No1), encoded by RER2 [A0A1G4MAD7_LACFM].
- isopentenyl diphosphate + octadecaprenyl diphosphate → pmet_r_0296 in the lipid particle. cis-prenyltransferase step 16 (arm), encoded by RER2 [A0A1G4MAD7_LACFM] or SRT1 [A0A1G4ML80_LACFM].
- 0.0075075 prot_A0A1G4MAD7 [cytoplasm] + pmet_r_0296 [lipid particle] → diphosphate [lipid particle] + nonadecaprenyl diphosphate [lipid particle]. cis-prenyltransferase step 16 (No1), encoded by RER2 [A0A1G4MAD7_LACFM].
- isopentenyl diphosphate + nonadecaprenyl diphosphate → pmet_r_0297 in the lipid particle. cis-prenyltransferase step 17 (arm), encoded by RER2 [A0A1G4MAD7_LACFM] or SRT1 [A0A1G4ML80_LACFM].
- 0.0075075 prot_A0A1G4MAD7 [cytoplasm] + pmet_r_0297 [lipid particle] → diphosphate [lipid particle] + icosaprenyl diphosphate [lipid particle]. cis-prenyltransferase step 17 (No1), encoded by RER2 [A0A1G4MAD7_LACFM].
- icosaprenyl diphosphate + isopentenyl diphosphate → pmet_r_0298 in the lipid particle. cis-prenyltransferase step 18 (arm), encoded by RER2 [A0A1G4MAD7_LACFM] or SRT1 [A0A1G4ML80_LACFM].
- 0.0075075 prot_A0A1G4MAD7 [cytoplasm] + pmet_r_0298 [lipid particle] → diphosphate [lipid particle] + henicosaprenyl diphosphate [lipid particle]. cis-prenyltransferase step 18 (No1), encoded by RER2 [A0A1G4MAD7_LACFM].
- henicosaprenyl diphosphate + isopentenyl diphosphate → pmet_r_0299 in the lipid particle. cis-prenyltransferase step 19 (arm), encoded by RER2 [A0A1G4MAD7_LACFM] or SRT1 [A0A1G4ML80_LACFM].
- 0.0075075 prot_A0A1G4MAD7 [cytoplasm] + pmet_r_0299 [lipid particle] → diphosphate [lipid particle] + docosaprenyl diphosphate [lipid particle]. cis-prenyltransferase step 19 (No1), encoded by RER2 [A0A1G4MAD7_LACFM].
- 0.0075075 prot_A0A1G4ML80 [cytoplasm] + pmet_r_0299 [lipid particle] → diphosphate [lipid particle] + docosaprenyl diphosphate [lipid particle]. cis-prenyltransferase step 19 (No2), encoded by SRT1 [A0A1G4ML80_LACFM].
- 0.0075075 prot_A0A1G4ML80 [cytoplasm] + pmet_r_0298 [lipid particle] → diphosphate [lipid particle] + henicosaprenyl diphosphate [lipid particle]. cis-prenyltransferase step 18 (No2), encoded by SRT1 [A0A1G4ML80_LACFM].
- 0.0075075 prot_A0A1G4ML80 [cytoplasm] + pmet_r_0297 [lipid particle] → diphosphate [lipid particle] + icosaprenyl diphosphate [lipid particle]. cis-prenyltransferase step 17 (No2), encoded by SRT1 [A0A1G4ML80_LACFM].
- 0.0075075 prot_A0A1G4ML80 [cytoplasm] + pmet_r_0296 [lipid particle] → diphosphate [lipid particle] + nonadecaprenyl diphosphate [lipid particle]. cis-prenyltransferase step 16 (No2), encoded by SRT1 [A0A1G4ML80_LACFM].
- diphosphate + octadecaprenyl diphosphate → pmet_r_0295_REV in the lipid particle. cis-prenyltransferase step 15 (reversible) (arm), encoded by RER2 [A0A1G4MAD7_LACFM] or SRT1 [A0A1G4ML80_LACFM].
- 8.4175e-05 prot_A0A1G4MAD7 [cytoplasm] + pmet_r_0295_REV [lipid particle] → heptadecaprenyl diphosphate [lipid particle] + isopentenyl diphosphate [lipid particle]. cis-prenyltransferase step 15 (reversible) (No1), encoded by RER2 [A0A1G4MAD7_LACFM].
- diphosphate + heptadecaprenyl diphosphate → pmet_r_0294_REV in the lipid particle. cis-prenyltransferase step 14 (reversible) (arm), encoded by RER2 [A0A1G4MAD7_LACFM] or SRT1 [A0A1G4ML80_LACFM].
- 8.4175e-05 prot_A0A1G4MAD7 [cytoplasm] + pmet_r_0294_REV [lipid particle] → hexadecaprenyl diphosphate [lipid particle] + isopentenyl diphosphate [lipid particle]. cis-prenyltransferase step 14 (reversible) (No1), encoded by RER2 [A0A1G4MAD7_LACFM].
- 8.4175e-05 prot_A0A1G4ML80 [cytoplasm] + pmet_r_0294_REV [lipid particle] → hexadecaprenyl diphosphate [lipid particle] + isopentenyl diphosphate [lipid particle]. cis-prenyltransferase step 14 (reversible) (No2), encoded by SRT1 [A0A1G4ML80_LACFM].
- 8.4175e-05 prot_A0A1G4ML80 [cytoplasm] + pmet_r_0295_REV [lipid particle] → heptadecaprenyl diphosphate [lipid particle] + isopentenyl diphosphate [lipid particle]. cis-prenyltransferase step 15 (reversible) (No2), encoded by SRT1 [A0A1G4ML80_LACFM].
- 0.0075075 prot_A0A1G4ML80 [cytoplasm] + pmet_r_0295 [lipid particle] → diphosphate [lipid particle] + octadecaprenyl diphosphate [lipid particle]. cis-prenyltransferase step 15 (No2), encoded by SRT1 [A0A1G4ML80_LACFM].
- 0.0075075 prot_A0A1G4ML80 [cytoplasm] + pmet_r_0294 [lipid particle] → diphosphate [lipid particle] + heptadecaprenyl diphosphate [lipid particle]. cis-prenyltransferase step 14 (No2), encoded by SRT1 [A0A1G4ML80_LACFM].
- 0.0075075 prot_A0A1G4ML80 [cytoplasm] + pmet_r_0293 [lipid particle] → diphosphate [lipid particle] + hexadecaprenyl diphosphate [lipid particle]. cis-prenyltransferase step 13 (No2), encoded by SRT1 [A0A1G4ML80_LACFM].
- 0.0075075 prot_A0A1G4ML80 [cytoplasm] + pmet_r_0292 [lipid particle] → diphosphate [lipid particle] + pentadecaprenyl diphosphate [lipid particle]. cis-prenyltransferase step 12 (No2), encoded by SRT1 [A0A1G4ML80_LACFM].
- 0.0075075 prot_A0A1G4ML80 [cytoplasm] + pmet_r_0291 [lipid particle] → diphosphate [lipid particle] + tetradecaprenyl diphosphate [lipid particle]. cis-prenyltransferase step 11 (No2), encoded by SRT1 [A0A1G4ML80_LACFM].
- 0.0075075 prot_A0A1G4ML80 [cytoplasm] + pmet_r_0290 [lipid particle] → diphosphate [lipid particle] + tridecaprenyl diphosphate [lipid particle]. cis-prenyltransferase step 10 (No2), encoded by SRT1 [A0A1G4ML80_LACFM].
- 0.0075075 prot_A0A1G4ML80 [cytoplasm] + pmet_r_0289 [lipid particle] → diphosphate [lipid particle] + dodecaprenyl diphosphate [lipid particle]. cis-prenyltransferase step 09 (No2), encoded by SRT1 [A0A1G4ML80_LACFM].
- 0.0075075 prot_A0A1G4ML80 [cytoplasm] + pmet_r_0288 [lipid particle] → diphosphate [lipid particle] + undecaprenyl diphosphate [lipid particle]. cis-prenyltransferase step 08 (No2), encoded by SRT1 [A0A1G4ML80_LACFM].
- 0.0075075 prot_A0A1G4ML80 [cytoplasm] + pmet_r_0287 [lipid particle] → decaprenyl diphosphate [lipid particle] + diphosphate [lipid particle]. cis-prenyltransferase step 07 (No2), encoded by SRT1 [A0A1G4ML80_LACFM].
- 0.0075075 prot_A0A1G4ML80 [cytoplasm] + pmet_r_0286 [lipid particle] → diphosphate [lipid particle] + nonaprenyl diphosphate [lipid particle]. cis-prenyltransferase step 06 (No2), encoded by SRT1 [A0A1G4ML80_LACFM].
- 0.0075075 prot_A0A1G4ML80 [cytoplasm] + pmet_r_0285 [lipid particle] → diphosphate [lipid particle] + octaprenyl diphosphate [lipid particle]. cis-prenyltransferase step 05 (No2), encoded by SRT1 [A0A1G4ML80_LACFM].
- 0.0075075 prot_A0A1G4ML80 [cytoplasm] + pmet_r_0284 [lipid particle] → diphosphate [lipid particle] + heptaprenyl diphosphate [lipid particle]. cis-prenyltransferase step 04 (No2), encoded by SRT1 [A0A1G4ML80_LACFM].
- 0.0075075 prot_A0A1G4ML80 [cytoplasm] + pmet_r_0283 [lipid particle] → diphosphate [lipid particle] + hexaprenyl diphosphate [lipid particle]. cis-prenyltransferase step 03 (No2), encoded by SRT1 [A0A1G4ML80_LACFM].
- 0.00081699 prot_A0A1G4ML80 [cytoplasm] + pmet_r_0282 [lipid particle] → diphosphate [lipid particle] + pentaprenyl diphosphate [lipid particle]. cis-prenyltransferase step 02 (No2), encoded by SRT1 [A0A1G4ML80_LACFM].
- pmet_r_0281 [lipid particle] + 8.4175e-05 prot_A0A1G4ML80 [cytoplasm] → diphosphate [lipid particle] + geranylgeranyl diphosphate [lipid particle]. cis-prenyltransferase step 01 (No2), encoded by SRT1 [A0A1G4ML80_LACFM].
- FAD [mitochondrion] + glycerol 3-phosphate [mitochondrion] + 8.3417e-06 prot_A0A1G4ME92 [cytoplasm] → dihydroxyacetone phosphate [mitochondrion] + FADH2 [mitochondrion]. glycerol-3-phosphate dehydrogenase (fad) (No1), encoded by GUT2 [A0A1G4ME92_LACFM].
- dihydroxyacetone phosphate [mitochondrion] + H+ [mitochondrion] + NADH [mitochondrion] + 7.1225e-07 prot_A0A1G4MHJ2 [cytoplasm] → glycerol 3-phosphate [mitochondrion] + NAD [mitochondrion]. glycerol-3-phosphate dehydrogenase (NAD) (No1), encoded by GPD2 [A0A1G4MHJ2_LACFM].
- ATP [mitochondrion] + CoA [mitochondrion] + itaconate [mitochondrion] + 4.7241e-06 prot_A0A1G4MG36 [cytoplasm] + 4.7241e-06 prot_A0A1G4MJ41 [cytoplasm] → ADP [mitochondrion] + itaconyl-CoA [mitochondrion] + phosphate [mitochondrion]. itaconate-CoA ligase (ADP-forming) (No1), encoded by LSC2 [A0A1G4MJ41_LACFM] and LSC1 [A0A1G4MG36_LACFM].
- ADP [mitochondrion] + itaconyl-CoA [mitochondrion] + phosphate [mitochondrion] + 1.2626e-05 prot_A0A1G4MG36 [cytoplasm] + 1.2626e-05 prot_A0A1G4MJ41 [cytoplasm] → ATP [mitochondrion] + CoA [mitochondrion] + itaconate [mitochondrion]. itaconate-CoA ligase (ADP-forming) (reversible) (No1), encoded by LSC2 [A0A1G4MJ41_LACFM] and LSC1 [A0A1G4MG36_LACFM].
- ATP + dIDP + 1.0522e-06 prot_A0A1G4MJ57 → ADP + dITP in the cytoplasm. nucleoside diphosphate kinase (No1), encoded by YNK1 [A0A1G4MJ57_LACFM].
- ADP + dITP + 2.0886e-05 prot_A0A1G4MJ57 → ATP + dIDP in the cytoplasm. nucleoside diphosphate kinase (reversible) (No1), encoded by YNK1 [A0A1G4MJ57_LACFM].
- ATP + dUDP + 1.0522e-06 prot_A0A1G4MJ57 → ADP + dUTP in the cytoplasm. nucleoside diphosphate kinase (No1), encoded by YNK1 [A0A1G4MJ57_LACFM].
- ADP + dUTP + 2.0886e-05 prot_A0A1G4MJ57 → ATP + dUDP in the cytoplasm. nucleoside diphosphate kinase (reversible) (No1), encoded by YNK1 [A0A1G4MJ57_LACFM].
- guanosine [mitochondrion] + phosphate [mitochondrion] + 4.7081e-06 prot_A0A1G4M7T2 [cytoplasm] → alpha-D-ribose 1-phosphate(2-) [mitochondrion] + guanine [mitochondrion]. guanosine phosphorylase (No1), encoded by PNP1 [A0A1G4M7T2_LACFM].
- alpha-D-ribose 1-phosphate(2-) [mitochondrion] + guanine [mitochondrion] + 1.7581e-06 prot_A0A1G4M7T2 [cytoplasm] → guanosine [mitochondrion] + phosphate [mitochondrion]. guanosine phosphorylase (reversible) (No1), encoded by PNP1 [A0A1G4M7T2_LACFM].
- (S)-3-hydroxytetradecanoyl-CoA [endoplasmic reticulum membrane] + 1.382e-10 prot_A0A1G4MA97 [cytoplasm] → H2O [endoplasmic reticulum membrane] + trans-tetradec-2-enoyl-CoA [endoplasmic reticulum membrane]. B-hydroxyacyl-CoA dehydratase (trans-tetradec-2-enoyl-CoA) (No1), encoded by PHS1 [A0A1G4MA97_LACFM].
- H2O [endoplasmic reticulum membrane] + trans-tetradec-2-enoyl-CoA [endoplasmic reticulum membrane] + 1.382e-10 prot_A0A1G4MA97 [cytoplasm] → (S)-3-hydroxytetradecanoyl-CoA [endoplasmic reticulum membrane]. B-hydroxyacyl-CoA dehydratase (trans-tetradec-2-enoyl-CoA) (reversible) (No1), encoded by PHS1 [A0A1G4MA97_LACFM].
- (S)-3-hydroxypalmitoyl-CoA [endoplasmic reticulum membrane] + 1.382e-10 prot_A0A1G4MA97 [cytoplasm] → H2O [endoplasmic reticulum membrane] + trans-hexadec-2-enoyl-CoA [endoplasmic reticulum membrane]. B-hydroxyacyl-CoA dehydratase (trans-hexadec-2-enoyl-CoA) (No1), encoded by PHS1 [A0A1G4MA97_LACFM].
- H2O [endoplasmic reticulum membrane] + trans-hexadec-2-enoyl-CoA [endoplasmic reticulum membrane] + 1.382e-10 prot_A0A1G4MA97 [cytoplasm] → (S)-3-hydroxypalmitoyl-CoA [endoplasmic reticulum membrane]. B-hydroxyacyl-CoA dehydratase (trans-hexadec-2-enoyl-CoA) (reversible) (No1), encoded by PHS1 [A0A1G4MA97_LACFM].
- 3-hydroxyoctadecanoyl-CoA [endoplasmic reticulum membrane] + 1.382e-10 prot_A0A1G4MA97 [cytoplasm] → H2O [endoplasmic reticulum membrane] + trans-octadec-2-enoyl-CoA [endoplasmic reticulum membrane]. B-hydroxyacyl-CoA dehydratase (trans-octadec-2-enoyl-CoA) (No1), encoded by PHS1 [A0A1G4MA97_LACFM].
- H2O [endoplasmic reticulum membrane] + trans-octadec-2-enoyl-CoA [endoplasmic reticulum membrane] + 1.382e-10 prot_A0A1G4MA97 [cytoplasm] → 3-hydroxyoctadecanoyl-CoA [endoplasmic reticulum membrane]. B-hydroxyacyl-CoA dehydratase (trans-octadec-2-enoyl-CoA) (reversible) (No1), encoded by PHS1 [A0A1G4MA97_LACFM].
- 3-hydroxyicosanoyl-CoA [endoplasmic reticulum membrane] + 1.382e-10 prot_A0A1G4MA97 [cytoplasm] → H2O [endoplasmic reticulum membrane] + trans-icos-2-enoyl-CoA [endoplasmic reticulum membrane]. B-hydroxyacyl-CoA dehydratase (trans-icos-2-enoyl-CoA) (No1), encoded by PHS1 [A0A1G4MA97_LACFM].
- H2O [endoplasmic reticulum membrane] + trans-icos-2-enoyl-CoA [endoplasmic reticulum membrane] + 1.382e-10 prot_A0A1G4MA97 [cytoplasm] → 3-hydroxyicosanoyl-CoA [endoplasmic reticulum membrane]. B-hydroxyacyl-CoA dehydratase (trans-icos-2-enoyl-CoA) (reversible) (No1), encoded by PHS1 [A0A1G4MA97_LACFM].
- 3-hydroxydocosanoyl-CoA [endoplasmic reticulum membrane] + 1.382e-10 prot_A0A1G4MA97 [cytoplasm] → H2O [endoplasmic reticulum membrane] + trans-docos-2-enoyl-CoA [endoplasmic reticulum membrane]. B-hydroxyacyl-CoA dehydratase (trans-docos-2-enoyl-CoA) (No1), encoded by PHS1 [A0A1G4MA97_LACFM].
- H2O [endoplasmic reticulum membrane] + trans-docos-2-enoyl-CoA [endoplasmic reticulum membrane] + 1.382e-10 prot_A0A1G4MA97 [cytoplasm] → 3-hydroxydocosanoyl-CoA [endoplasmic reticulum membrane]. B-hydroxyacyl-CoA dehydratase (trans-docos-2-enoyl-CoA) (reversible) (No1), encoded by PHS1 [A0A1G4MA97_LACFM].
- 3-hydroxytetracosanoyl-CoA [endoplasmic reticulum membrane] + 1.382e-10 prot_A0A1G4MA97 [cytoplasm] → H2O [endoplasmic reticulum membrane] + trans-tetracos-2-enoyl-CoA [endoplasmic reticulum membrane]. B-hydroxyacyl-CoA dehydratase (trans-tetracos-2-enoyl-CoA) (No1), encoded by PHS1 [A0A1G4MA97_LACFM].
- H2O [endoplasmic reticulum membrane] + trans-tetracos-2-enoyl-CoA [endoplasmic reticulum membrane] + 1.382e-10 prot_A0A1G4MA97 [cytoplasm] → 3-hydroxytetracosanoyl-CoA [endoplasmic reticulum membrane]. B-hydroxyacyl-CoA dehydratase (trans-tetracos-2-enoyl-CoA) (reversible) (No1), encoded by PHS1 [A0A1G4MA97_LACFM].
- (S)-3-hydroxyhexacosanoyl-CoA [endoplasmic reticulum membrane] + 1.382e-10 prot_A0A1G4MA97 [cytoplasm] → H2O [endoplasmic reticulum membrane] + trans-hexacos-2-enoyl-CoA [endoplasmic reticulum membrane]. B-hydroxyacyl-CoA dehydratase (trans-hexacos-2-enoyl-CoA) (No1), encoded by PHS1 [A0A1G4MA97_LACFM].
- H2O [endoplasmic reticulum membrane] + trans-hexacos-2-enoyl-CoA [endoplasmic reticulum membrane] + 1.382e-10 prot_A0A1G4MA97 [cytoplasm] → (S)-3-hydroxyhexacosanoyl-CoA [endoplasmic reticulum membrane]. B-hydroxyacyl-CoA dehydratase (trans-hexacos-2-enoyl-CoA) (reversible) (No1), encoded by PHS1 [A0A1G4MA97_LACFM].
- phosphatidate (1-16:0, 2-16:1) [mitochondrial membrane] + CTP [mitochondrial membrane] + H+ [mitochondrial membrane] + 3.1141e-05 prot_A0A1G4MCN9 [cytoplasm] → diphosphate [mitochondrial membrane] + CDP-diacylglycerol (1-16:0, 2-16:1) [mitochondrial membrane]. CDP-diacylglycerol synthase (1-16:0, 2-16:1), mitochondrial membrane (No1), encoded by CDS1 [A0A1G4MCN9_LACFM].
- diphosphate [mitochondrial membrane] + CDP-diacylglycerol (1-16:0, 2-16:1) [mitochondrial membrane] + 3.1141e-05 prot_A0A1G4MCN9 [cytoplasm] → phosphatidate (1-16:0, 2-16:1) [mitochondrial membrane] + CTP [mitochondrial membrane] + H+ [mitochondrial membrane]. CDP-diacylglycerol synthase (1-16:0, 2-16:1), mitochondrial membrane (reversible) (No1), encoded by CDS1 [A0A1G4MCN9_LACFM].
- CTP [mitochondrial membrane] + H+ [mitochondrial membrane] + phosphatidate (1-16:1, 2-16:1) [mitochondrial membrane] + 3.1141e-05 prot_A0A1G4MCN9 [cytoplasm] → diphosphate [mitochondrial membrane] + CDP-diacylglycerol (1-16:1, 2-16:1) [mitochondrial membrane]. CDP-diacylglycerol synthase (1-16:1, 2-16:1), mitochondrial membrane (No1), encoded by CDS1 [A0A1G4MCN9_LACFM].
- diphosphate [mitochondrial membrane] + CDP-diacylglycerol (1-16:1, 2-16:1) [mitochondrial membrane] + 3.1141e-05 prot_A0A1G4MCN9 [cytoplasm] → CTP [mitochondrial membrane] + H+ [mitochondrial membrane] + phosphatidate (1-16:1, 2-16:1) [mitochondrial membrane]. CDP-diacylglycerol synthase (1-16:1, 2-16:1), mitochondrial membrane (reversible) (No1), encoded by CDS1 [A0A1G4MCN9_LACFM].
- CTP [mitochondrial membrane] + H+ [mitochondrial membrane] + phosphatidate (1-18:0, 2-16:1) [mitochondrial membrane] + 3.1141e-05 prot_A0A1G4MCN9 [cytoplasm] → diphosphate [mitochondrial membrane] + CDP-diacylglycerol (1-18:0, 2-16:1) [mitochondrial membrane]. CDP-diacylglycerol synthase (1-18:0, 2-16:1), mitochondrial membrane (No1), encoded by CDS1 [A0A1G4MCN9_LACFM].
- diphosphate [mitochondrial membrane] + CDP-diacylglycerol (1-18:0, 2-16:1) [mitochondrial membrane] + 3.1141e-05 prot_A0A1G4MCN9 [cytoplasm] → CTP [mitochondrial membrane] + H+ [mitochondrial membrane] + phosphatidate (1-18:0, 2-16:1) [mitochondrial membrane]. CDP-diacylglycerol synthase (1-18:0, 2-16:1), mitochondrial membrane (reversible) (No1), encoded by CDS1 [A0A1G4MCN9_LACFM].
- CTP [mitochondrial membrane] + H+ [mitochondrial membrane] + phosphatidate (1-18:1, 2-16:1) [mitochondrial membrane] + 3.1141e-05 prot_A0A1G4MCN9 [cytoplasm] → diphosphate [mitochondrial membrane] + CDP-diacylglycerol (1-18:1, 2-16:1) [mitochondrial membrane]. CDP-diacylglycerol synthase (1-18:1, 2-16:1), mitochondrial membrane (No1), encoded by CDS1 [A0A1G4MCN9_LACFM].
- diphosphate [mitochondrial membrane] + CDP-diacylglycerol (1-18:1, 2-16:1) [mitochondrial membrane] + 3.1141e-05 prot_A0A1G4MCN9 [cytoplasm] → CTP [mitochondrial membrane] + H+ [mitochondrial membrane] + phosphatidate (1-18:1, 2-16:1) [mitochondrial membrane]. CDP-diacylglycerol synthase (1-18:1, 2-16:1), mitochondrial membrane (reversible) (No1), encoded by CDS1 [A0A1G4MCN9_LACFM].
- CTP [mitochondrial membrane] + H+ [mitochondrial membrane] + phosphatidate (1-16:0, 2-18:1) [mitochondrial membrane] + 3.1141e-05 prot_A0A1G4MCN9 [cytoplasm] → diphosphate [mitochondrial membrane] + CDP-diacylglycerol (1-16:0, 2-18:1) [mitochondrial membrane]. CDP-diacylglycerol synthase (1-16:0, 2-18:1), mitochondrial membrane (No1), encoded by CDS1 [A0A1G4MCN9_LACFM].
- diphosphate [mitochondrial membrane] + CDP-diacylglycerol (1-16:0, 2-18:1) [mitochondrial membrane] + 3.1141e-05 prot_A0A1G4MCN9 [cytoplasm] → CTP [mitochondrial membrane] + H+ [mitochondrial membrane] + phosphatidate (1-16:0, 2-18:1) [mitochondrial membrane]. CDP-diacylglycerol synthase (1-16:0, 2-18:1), mitochondrial membrane (reversible) (No1), encoded by CDS1 [A0A1G4MCN9_LACFM].
- CTP [mitochondrial membrane] + H+ [mitochondrial membrane] + phosphatidate (1-16:1, 2-18:1) [mitochondrial membrane] + 3.1141e-05 prot_A0A1G4MCN9 [cytoplasm] → diphosphate [mitochondrial membrane] + CDP-diacylglycerol (1-16:1, 2-18:1) [mitochondrial membrane]. CDP-diacylglycerol synthase (1-16:1, 2-18:1), mitochondrial membrane (No1), encoded by CDS1 [A0A1G4MCN9_LACFM].
- diphosphate [mitochondrial membrane] + CDP-diacylglycerol (1-16:1, 2-18:1) [mitochondrial membrane] + 3.1141e-05 prot_A0A1G4MCN9 [cytoplasm] → CTP [mitochondrial membrane] + H+ [mitochondrial membrane] + phosphatidate (1-16:1, 2-18:1) [mitochondrial membrane]. CDP-diacylglycerol synthase (1-16:1, 2-18:1), mitochondrial membrane (reversible) (No1), encoded by CDS1 [A0A1G4MCN9_LACFM].